Organism: Gopherus evgoodei. Proteins placed by automatic annotation (unreviewed entries).

Sub-pathway: protoheme from protoporphyrin-IX
Step 1 of 1: protoporphyrin ferrochelatase (EC 4.98.1.1). Genes: FECH (A0A8C4YE81)
  heme b + 2 H(+) = protoporphyrin IX + Fe(2+) [RHEA:22584]

Pathway: protoheme biosynthesis (porphyrin-containing compound metabolism) in Gopherus evgoodei.
